# Protein homeostasis > autophagy > phagophore expansion > ATG12-ATG5-ATG16 conjugation system > ubiquitin-fold protein (ATG12)

Organism: Hordeum vulgare
Source: MapMan bin assignment (PLAZA 5.0)

Genes assigned to this bin (1):
- Horvu_MOREX_7H01G188800

Identifier: 19.3.3.3.1
Parent bin: Protein homeostasis > autophagy > phagophore expansion > ATG12-ATG5-ATG16 conjugation system
